Isopentenyl diphosphate biosynthesis via mevalonate pathway in Eutypa lata UCREL1

Class: Isoprenoid biosynthesis. Proteins placed by automatic annotation (unreviewed entries).

Sub-pathway: isopentenyl diphosphate from (R)-mevalonate
Step 1 of 3: mevalonate kinase (EC 2.7.1.36). Genes: UCREL1_3996 (M7SWQ2)
  (R)-mevalonate + ATP = (R)-5-phosphomevalonate + ADP + H(+) [RHEA:17065]
Step 2 of 3: phosphomevalonate kinase (EC 2.7.4.2). Genes: UCREL1_9351 (M7SHG3)
  (R)-5-phosphomevalonate + ATP = (R)-5-diphosphomevalonate + ADP [RHEA:16341]
Step 3 of 3: diphosphomevalonate decarboxylase (EC 4.1.1.33). Genes: UCREL1_11668 (M7T438)
  (R)-5-diphosphomevalonate + ATP = isopentenyl diphosphate + ADP + CO2 + phosphate [RHEA:23732]
